# Cornified envelope formation - Hemiscyllium ocellatum (epaulette shark)
KEGG pathway hoc04382
Organism: Hemiscyllium ocellatum (epaulette shark) (Eukaryotes > Animals > other Vertebrates > Cartilaginous fishes)
Derived from the reference map by orthology, which does not show that the pathway is active here.
Class: Organismal Systems > Development and regeneration

## Interactions and regulation (reference wiring, genes placed by orthology)
* Key: -> activation, -| inhibition, => induced expression, =| repressed expression, --- binding, -+- dissociation, ..> indirect effect, -/- lost interaction, ... state change.
* Ultra-long-chain omega-hydroxy fatty acid --- the complex of 132805686 [KRT2] + 132815113 [DSG2]/132815114 [DSG2]

## Genes
* sptlc2a (132818413): serine palmitoyltransferase 2 [K00654; EC 2.3.1.50]
* sptlc3 (132819596): serine palmitoyltransferase 3 [K00654; EC 2.3.1.50]
* sptlc1 (132828391): serine palmitoyltransferase 1 [K00654; EC 2.3.1.50]
* ugcg (132824684): ceramide glucosyltransferase [K00720; EC 2.4.1.80]
* gba1 (132805614): lysosomal acid glucosylceramidase isoform X1 [K01201; EC 3.2.1.45]
* 132834659: furin-like isoform X1 [K01349; EC 3.4.21.75]
* 132830166: calpain-1 catalytic subunit-like [K01367; EC 3.4.22.52]
* 132836287: calpain-1 catalytic subunit-like [K01367; EC 3.4.22.52]
* blmh (132830415): bleomycin hydrolase [K01372; EC 3.4.22.40]
* padi2 (132833693): protein-arginine deiminase type-2 [K01481; EC 3.5.3.15]
* 132826955: histidine ammonia-lyase isoform X1 [K01745; EC 4.3.1.3]
* ppp2r1ba (132829481): protein phosphatase 2, regulatory subunit A, beta a [K03456]
* 132833980: serine/threonine-protein phosphatase 2A 65 kDa regulatory subunit A alpha isoform-like [K03456]
* 132823341: serine/threonine-protein phosphatase 2A 55 kDa regulatory subunit B beta isoform isoform X1 [K04354]
* ppp2r2d (132826246): serine/threonine-protein phosphatase 2A 55 kDa regulatory subunit B delta isoform isoform X1 [K04354]
* 132833453: serine/threonine-protein phosphatase 2A 55 kDa regulatory subunit B beta isoform isoform X1 [K04354]
* 132837028: serine/threonine-protein phosphatase 2A 55 kDa regulatory subunit B alpha isoform [K04354]
* 132823435: serine/threonine-protein phosphatase 2A catalytic subunit alpha isoform [K04382; EC 3.1.3.16]
* ppp2cb (132833459): serine/threonine-protein phosphatase 2A catalytic subunit beta isoform [K04382; EC 3.1.3.16]
* 132814024: caspase-14-like [K04401; EC 3.4.22.-]
* kdsr (132815630): 3-ketodihydrosphingosine reductase [K04708; EC 1.1.1.102]
* tjp1a (132834831): tight junction protein 1 [K05701]
* 132820072: claudin-2-like [K06087]
* 132820857: claudin-14-like [K06087]
* 132820913: claudin-8-like [K06087]
* 132821372: claudin-7-like [K06087]
* 132821475: claudin-11-like [K06087]
* 132821482: claudin-16-like [K06087]
* 132821820: claudin-1-like [K06087]
* 132829810: claudin-6-like [K06087]
* 132832397: claudin-4-like [K06087]
* 132833764: claudin-16-like [K06087]
* oclnb (132822887): occludin [K06088]
* 132816367: collagen type IV alpha [K06237]
* 132816368: collagen type IV alpha [K06237]
* col4a6 (132820379): collagen alpha-6(IV) chain isoform X1 [K06237]
* col4a5 (132820381): collagen alpha-5(IV) chain [K06237]
* 132821661: collagen type IV alpha [K06237]
* 132821747: collagen type IV alpha [K06237]
* 132815125: laminin, alpha 3/5 [K06240]
* lama5 (132822975): laminin subunit alpha-5 isoform X1 [K06240]
* lamb3 (132828379): laminin subunit beta-3 [K06244]
* 132817116: integrin alpha-6-like [K06485]
* itgb4 (132827702): integrin beta-4 isoform X1 [K06525]
* 132815113: desmoglein-2-like [K07597]
* 132815114: cadherin-2-like [K07597]
* 132826328: collagen type XVII alpha [K07603]
* 132830686: keratin, type I cytoskeletal 19-like [K07604]
* 132805686: keratin, type II cytoskeletal 8-like [K07605]
* 132820597: suppressor of tumorigenicity 14 protein-like [K08670; EC 3.4.21.109]
* 132829553: suppressor of tumorigenicity 14 protein-like [K08670; EC 3.4.21.109]
* slc27a4 (132825904): solute carrier family 27 (fatty acid transporter), member 1/4 [K08745; EC 6.2.1.-]
* slc27a1a (132835811): solute carrier family 27 (fatty acid transporter), member 1/4 [K08745; EC 6.2.1.-]
* 132831013: junction plakoglobin-like [K10056]
* 132819150: elongation of very long chain fatty acids protein 1-like [K10247; EC 2.3.1.199]
* 132819124: elongation of very long chain fatty acids protein 4-like isoform X1 [K10249; EC 2.3.1.199]
* elovl4a (132831509): elongation of very long chain fatty acids protein 4a [K10249; EC 2.3.1.199]
* 132835019: elongation of very long chain fatty acids protein 5-like [K10249; EC 2.3.1.199]
* 132813460: desmoplakin-like isoform X1 [K10381]
* dst (132833649): dystonin [K10382]
* evpla (132827691): envoplakin [K10383]
* ppl (132825338): periplakin [K10386]
* pkp1a (132828405): plakophilin 1 [K10387]
* 132815908: plectin-like [K10388]
* ppp2r3b (132816863): serine/threonine-protein phosphatase 2A regulatory subunit B'' subunit beta isoform X1 [K11583]
* ppp2r3c (132818267): serine/threonine-protein phosphatase 2A regulatory subunit B'' subunit gamma [K11583]
* ppp2r3a (132821599): serine/threonine-protein phosphatase 2A regulatory subunit B'' subunit alpha isoform X1 [K11583]
* 132818342: serine/threonine-protein phosphatase 2A 56 kDa regulatory subunit gamma isoform isoform X1 [K11584]
* ppp2r5eb (132818372): protein phosphatase 2, regulatory subunit B', epsilon [K11584]
* ppp2r5a (132819758): serine/threonine-protein phosphatase 2A 56 kDa regulatory subunit alpha isoform [K11584]
* ppp2r5d (132830380): serine/threonine-protein phosphatase 2A 56 kDa regulatory subunit delta isoform [K11584]
* ppp2r5b (132836198): serine/threonine-protein phosphatase 2A 56 kDa regulatory subunit beta isoform [K11584]
* 132824888: plakophilin-2-like isoform X1 [K12642]
* abhd5a (132815362): 1-acylglycerol-3-phosphate O-acyltransferase ABHD5 [K13699; EC 2.3.1.51]
* col7a1 (132822451): collagen type VII alpha [K16628]
* 132828259: patatin-like phospholipase domain-containing protein 2 [K16813; EC 2.3.1.296]
* gba2 (132818653): non-lysosomal glucosylceramidase isoform X1 [K17108; EC 3.2.1.45]
* 132828804: protein S100-P-like [K17274]
* 132829058: protein S100-A1-like [K17274]
* cyp4f3 (132836060): ultra-long-chain fatty acid omega-hydroxylase isoform X1 [K17731; EC 1.14.14.177]
* 132835331: polyunsaturated fatty acid lipoxygenase ALOX15B-like [K18684; EC 4.2.1.152, 5.4.4.7]
* 132828802: protein S100-A1-like isoform X1 [K23758]
* 132833830: kazrin [K28344]
* 132824366: plakophilin 3 [K28841]
